Heme O biosynthesis in Staphylococcus lloydii

Class: Porphyrin-containing compound metabolism. Proteins placed by automatic annotation (unreviewed entries).

Sub-pathway: heme O from protoheme
Step 1 of 1: heme o synthase (EC 2.5.1.141). Genes: ctaB (ISP08_08430, A0A7T1AYC3)
  heme b + (2E,6E)-farnesyl diphosphate + H2O = Fe(II)-heme o + diphosphate [RHEA:28070]
